# Phytohormone action > auxin > perception and signal transduction

Organism: Marchantia polymorpha
Source: MapMan bin assignment (MapMan store resource 538)

Phytohormone action > auxin > perception and signal transduction > substrate adaptor of regulatory SCF ubiquitin ligase (TIR1/AFB) (1):
- mapoly0035s0062

Phytohormone action > auxin > perception and signal transduction > transcriptional repressor (IAA/AUX) (2):
- mapoly0013s0010
- mapoly0034s0017

Phytohormone action > auxin > perception and signal transduction > transcriptional co-repressor (TPL/TPR) (1):
- mapoly0051s0078

Identifier: 11.2.2
Parent bin: Phytohormone action > auxin
Child terms with annotated genes: Phytohormone action > auxin > perception and signal transduction > substrate adaptor of regulatory SCF ubiquitin ligase (TIR1/AFB) (1); Phytohormone action > auxin > perception and signal transduction > transcriptional repressor (IAA/AUX) (2); Phytohormone action > auxin > perception and signal transduction > transcriptional co-repressor (TPL/TPR) (1)
